Pathway: Pyrimidine metabolism - Candidatus Methylopumilus universalis
KEGG pathway muv00240
Organism: Candidatus Methylopumilus universalis (Prokaryotes > Bacteria > Betaproteobacteria > Methylopumilus)
Derived from the reference map by orthology, which does not show that the pathway is active here.
Only part of this genome's gene assignments is listed here.
Class: Metabolism > Nucleotide metabolism

## Reactions
L-Glutamine => Carbamoyl phosphate. 2 ATP + L-Glutamine + HCO3- + H2O <=> 2 ADP + Orthophosphate + L-Glutamate + Carbamoyl phosphate (R00575, EC 6.3.5.5). Catalysed by carbamoyl-phosphate synthase large subunit: carB (FIT94_04730); carbamoyl-phosphate synthase small subunit: carA (FIT94_04735).
Orotate + 5-Phospho-alpha-D-ribose 1-diphosphate <=> Orotidine 5'-phosphate. Orotidine 5'-phosphate + Diphosphate <=> Orotate + 5-Phospho-alpha-D-ribose 1-diphosphate (R01870, EC 2.4.2.10). Catalysed by orotate phosphoribosyltransferase: pyrE (FIT94_06090).
Orotidine 5'-phosphate => UMP. Orotidine 5'-phosphate <=> UMP + CO2 (R00965, EC 4.1.1.23). Catalysed by orotidine-5'-phosphate decarboxylase: pyrF (FIT94_02835).
dUDP <=> dUTP. ATP + dUDP <=> ADP + dUTP (R02331, EC 2.7.4.6). Catalysed by nucleoside-diphosphate kinase: FIT94_04005.
dTDP <=> dTTP. ATP + dTDP <=> ADP + dTTP (R02093, EC 2.7.4.6). Catalysed by nucleoside-diphosphate kinase: FIT94_04005.
UDP <=> UTP. ATP + UDP <=> ADP + UTP (R00156, EC 2.7.4.6). Catalysed by nucleoside-diphosphate kinase: FIT94_04005.
CTP <=> CDP. ATP + CDP <=> ADP + CTP (R00570, EC 2.7.4.6). Catalysed by nucleoside-diphosphate kinase: FIT94_04005.
Uracil => UMP. UMP + Diphosphate <=> Uracil + 5-Phospho-alpha-D-ribose 1-diphosphate (R00966, EC 2.4.2.9). Catalysed by pyrimidine operon attenuation protein / uracil phosphoribosyltransferase: pyrR (FIT94_01890).
UMP => Uridine. UMP + H2O <=> Uridine + Orthophosphate (R00963, EC 3.1.3.5). Catalysed by 5'/3'-nucleotidase: surE (FIT94_02160).
dUMP => Deoxyuridine. dUMP + H2O <=> Deoxyuridine + Orthophosphate (R02102, EC 3.1.3.5). Catalysed by 5'/3'-nucleotidase: surE.
dTMP => Thymidine. dTMP + H2O <=> Thymidine + Orthophosphate (R01569, EC 3.1.3.5). Catalysed by 5'/3'-nucleotidase: surE.
CMP => Cytidine. CMP + H2O <=> Cytidine + Orthophosphate (R00511, EC 3.1.3.5). Catalysed by 5'/3'-nucleotidase: surE.
dCDP <=> dCTP. ATP + dCDP <=> ADP + dCTP (R02326, EC 2.7.4.6). Catalysed by nucleoside-diphosphate kinase: FIT94_04005.
dCMP => Deoxycytidine. dCMP + H2O <=> Deoxycytidine + Orthophosphate (R01664, EC 3.1.3.5). Catalysed by 5'/3'-nucleotidase: surE.
2'-Deoxy-5-hydroxymethylcytidine-5'-diphosphate => 2'-Deoxy-5-hydroxymethylcytidine-5'-triphosphate. 2'-Deoxy-5-hydroxymethylcytidine-5'-diphosphate + ATP <=> 2'-Deoxy-5-hydroxymethylcytidine-5'-triphosphate + ADP (R00139, EC 2.7.4.6). Catalysed by nucleoside-diphosphate kinase: FIT94_04005.
3'-UMP => Uridine. 3'-UMP + H2O <=> Uridine + Orthophosphate (R01877, EC 3.1.3.6). Catalysed by 5'/3'-nucleotidase: surE.
3'-CMP => Cytidine. 3'-CMP + H2O <=> Cytidine + Orthophosphate (R02370, EC 3.1.3.6). Catalysed by 5'/3'-nucleotidase: surE.
